L-arginine biosynthesis in Thermacetogenium phaeum DSM 12270

Class: Amino-acid biosynthesis. Proteins placed by automatic annotation (unreviewed entries).

Sub-pathway: N(2)-acetyl-L-ornithine from L-glutamate
Step 1 of 4: amino-acid N-acetyltransferase (EC 2.3.1.1); glutamate N-acetyltransferase (EC 2.3.1.35). Genes: argJ (Tph_c25470, K4LI93)
  L-glutamate + acetyl-CoA = N-acetyl-L-glutamate + CoA + H(+) [RHEA:24292]
  N(2)-acetyl-L-ornithine + L-glutamate = N-acetyl-L-glutamate + L-ornithine [RHEA:15349]
Step 2 of 4: acetylglutamate kinase (EC 2.7.2.8). Genes: argB2 (Tph_c25460, K4LL57)
  N-acetyl-L-glutamate + ATP = N-acetyl-L-glutamyl 5-phosphate + ADP [RHEA:14629]
Step 3 of 4: N-acetyl-gamma-glutamyl-phosphate reductase (EC 1.2.1.38). Genes: argC (Tph_c25480, K4LKX4)
  N-acetyl-L-glutamate 5-semialdehyde + phosphate + NADP(+) = N-acetyl-L-glutamyl 5-phosphate + NADPH + H(+) [RHEA:21588]
Step 4 of 4: acetylornithine transaminase (EC 2.6.1.11). Genes: argD2 (Tph_c25450, K4LXL3)
  N(2)-acetyl-L-ornithine + 2-oxoglutarate = N-acetyl-L-glutamate 5-semialdehyde + L-glutamate [RHEA:18049]

Sub-pathway: carbamoyl phosphate from bicarbonate
Step 1 of 1: carbamoyl-phosphate synthase (glutamine-hydrolyzing) (EC 6.3.5.5). Genes: carA (Tph_c14460, K4LI66)
  hydrogencarbonate + L-glutamine + 2 ATP + H2O = carbamoyl phosphate + L-glutamate + 2 ADP + phosphate + 2 H(+) [RHEA:18633]
  L-glutamine + H2O = L-glutamate + NH4(+) [RHEA:15889]
Step 1 of 1: carbamoyl-phosphate synthase (glutamine-hydrolyzing) (EC 6.3.5.5); carbamoyl-phosphate synthase (ammonia) (EC 6.3.4.16). Genes: carb (Tph_c14450, K4LUF8)
  hydrogencarbonate + L-glutamine + 2 ATP + H2O = carbamoyl phosphate + L-glutamate + 2 ADP + phosphate + 2 H(+) [RHEA:18633]
  hydrogencarbonate + NH4(+) + 2 ATP = carbamoyl phosphate + 2 ADP + phosphate + 2 H(+) [RHEA:18029]

Sub-pathway: L-arginine from L-ornithine and carbamoyl phosphate
Step 2 of 3: argininosuccinate synthase (EC 6.3.4.5). Genes: argG (Tph_c25430, K4LKW8)
  L-citrulline + L-aspartate + ATP = 2-(N(omega)-L-arginino)succinate + AMP + diphosphate + H(+) [RHEA:10932]
Step 3 of 3: argininosuccinate lyase (EC 4.3.2.1). Genes: argH (Tph_c25420, K4LI86)
  2-(N(omega)-L-arginino)succinate = fumarate + L-arginine [RHEA:24020]

Not placed at a step:
Other members. Genes: argR (Tph_c16230, K4LG69)
